Lysine biosynthesis - Mesorhizobium ciceri biovar biserrulae
KEGG pathway mci00300
Organism: Mesorhizobium ciceri biovar biserrulae (Prokaryotes > Bacteria > Alphaproteobacteria > Mesorhizobium)
The steps and any description are KEGG's general ones. This genome's genes are matched to them by orthology.
Class: Metabolism > Amino acid metabolism

Lysine biosynthesis, succinyl-DAP pathway, aspartate => lysine (module M00016, complete in this genome)
Step 1: L-Aspartate => 4-Phospho-L-aspartate. ATP + L-Aspartate <=> ADP + 4-Phospho-L-aspartate (R00480, EC 2.7.2.4). Catalysed by aspartate kinase: Mesci_1612.
Step 2: 4-Phospho-L-aspartate => L-Aspartate 4-semialdehyde. L-Aspartate 4-semialdehyde + Orthophosphate + NADP+ <=> 4-Phospho-L-aspartate + NADPH + H+ (R02291, EC 1.2.1.11). Catalysed by aspartate-semialdehyde dehydrogenase: Mesci_0935.
Step 3: L-Aspartate 4-semialdehyde => (2S,4S)-4-Hydroxy-2,3,4,5-tetrahydrodipicolinate. L-Aspartate 4-semialdehyde + Pyruvate <=> (2S,4S)-4-Hydroxy-2,3,4,5-tetrahydrodipicolinate + H2O (R10147, EC 4.3.3.7). Catalysed by 4-hydroxy-tetrahydrodipicolinate synthase: Mesci_4019, Mesci_4833.
Step 4: (2S,4S)-4-Hydroxy-2,3,4,5-tetrahydrodipicolinate => 2,3,4,5-Tetrahydrodipicolinate. 2,3,4,5-Tetrahydrodipicolinate + NAD+ + H2O <=> (2S,4S)-4-Hydroxy-2,3,4,5-tetrahydrodipicolinate + NADH + H+ (R04198, EC 1.17.1.8). Catalysed by 4-hydroxy-tetrahydrodipicolinate reductase: Mesci_0752, Mesci_4691. Alternatively: 2,3,4,5-Tetrahydrodipicolinate + NADP+ + H2O <=> (2S,4S)-4-Hydroxy-2,3,4,5-tetrahydrodipicolinate + NADPH + H+ (R04199, EC 1.17.1.8). Catalysed by 4-hydroxy-tetrahydrodipicolinate reductase: Mesci_0752, Mesci_4691.
Step 5: 2,3,4,5-Tetrahydrodipicolinate => N-Succinyl-2-L-amino-6-oxoheptanedioate. Succinyl-CoA + 2,3,4,5-Tetrahydrodipicolinate + H2O <=> CoA + N-Succinyl-2-L-amino-6-oxoheptanedioate (R04365, EC 2.3.1.117). Catalysed by 2,3,4,5-tetrahydropyridine-2,6-dicarboxylate N-succinyltransferase: Mesci_0612.
Step 6: N-Succinyl-2-L-amino-6-oxoheptanedioate <=> N-Succinyl-LL-2,6-diaminoheptanedioate. N-Succinyl-LL-2,6-diaminoheptanedioate + 2-Oxoglutarate <=> N-Succinyl-2-L-amino-6-oxoheptanedioate + L-Glutamate (R04475, EC 2.6.1.17). Catalysed by acetylornithine/N-succinyldiaminopimelate aminotransferase: Mesci_5987.
Step 7: N-Succinyl-LL-2,6-diaminoheptanedioate => LL-2,6-Diaminoheptanedioate. N-Succinyl-LL-2,6-diaminoheptanedioate + H2O <=> Succinate + LL-2,6-Diaminoheptanedioate (R02734, EC 3.5.1.18). Catalysed by succinyl-diaminopimelate desuccinylase: Mesci_0607, Mesci_3415.
Step 8: LL-2,6-Diaminoheptanedioate <=> meso-2,6-Diaminoheptanedioate (R02735, EC 5.1.1.7). Catalysed by diaminopimelate epimerase: Mesci_0982.
Step 9: meso-2,6-Diaminoheptanedioate => L-Lysine. meso-2,6-Diaminoheptanedioate <=> L-Lysine + CO2 (R00451, EC 4.1.1.20). Catalysed by diaminopimelate decarboxylase: Mesci_1559.

Further reactions
- meso-2,6-Diaminoheptanedioate => UDP-N-acetylmuramoyl-L-alanyl-gamma-D-glutamyl-meso-2,6-diaminopimelate. ATP + UDP-N-acetylmuramoyl-L-alanyl-D-glutamate + meso-2,6-Diaminoheptanedioate <=> ADP + Orthophosphate + UDP-N-acetylmuramoyl-L-alanyl-gamma-D-glutamyl-meso-2,6-diaminopimelate (R02788, EC 6.3.2.13). Catalysed by UDP-N-acetylmuramoyl-L-alanyl-D-glutamate--2,6-diaminopimelate ligase: Mesci_3145.
- UDP-N-acetylmuramoyl-L-alanyl-gamma-D-glutamyl-meso-2,6-diaminopimelate => UDP-N-acetylmuramoyl-L-alanyl-D-glutamyl-6-carboxy-L-lysyl-D-alanyl-D-alanine. ATP + UDP-N-acetylmuramoyl-L-alanyl-gamma-D-glutamyl-meso-2,6-diaminopimelate + D-Alanyl-D-alanine <=> ADP + Orthophosphate + UDP-N-acetylmuramoyl-L-alanyl-D-glutamyl-6-carboxy-L-lysyl-D-alanyl-D-alanine (R04617, EC 6.3.2.10). Catalysed by UDP-N-acetylmuramoyl-tripeptide--D-alanyl-D-alanine ligase: Mesci_3146.
- L-Homoserine <=> L-Aspartate 4-semialdehyde. L-Homoserine + NAD+ <=> L-Aspartate 4-semialdehyde + NADH + H+ (R01773, EC 1.1.1.3). Catalysed by homoserine dehydrogenase: Mesci_4216.
- L-Homoserine <=> L-Aspartate 4-semialdehyde. L-Homoserine + NADP+ <=> L-Aspartate 4-semialdehyde + NADPH + H+ (R01775, EC 1.1.1.3). Catalysed by homoserine dehydrogenase: Mesci_4216.

Modules complete in this genome
- Lysine biosynthesis, succinyl-DAP pathway, aspartate => lysine (M00016)
